Dimethylallyl diphosphate biosynthesis in Pedobacter lusitanus

Class: Isoprenoid biosynthesis. Proteins placed by automatic annotation (unreviewed entries).

Sub-pathway: dimethylallyl diphosphate from (2E)-4-hydroxy-3-methylbutenyl diphosphate
Step 1 of 1: 4-hydroxy-3-methylbut-2-enyl diphosphate reductase (EC 1.17.7.4). Genes: ispH (TH53_12430, A0A0D0F5R0)
  isopentenyl diphosphate + 2 oxidized [2Fe-2S]-[ferredoxin] + H2O = (2E)-4-hydroxy-3-methylbut-2-enyl diphosphate + 2 reduced [2Fe-2S]-[ferredoxin] + 2 H(+) [RHEA:24488]
  dimethylallyl diphosphate + 2 oxidized [2Fe-2S]-[ferredoxin] + H2O = (2E)-4-hydroxy-3-methylbut-2-enyl diphosphate + 2 reduced [2Fe-2S]-[ferredoxin] + 2 H(+) [RHEA:24825]

Not placed at a step:
Other members. Genes: TH53_22995 (A0A0D0F082), TH53_01995 (A0A0D0GNB1)
